# Multi-process regulation > circadian clock system > evening element regulation > Evening Complex (EC) > component ELF4

Organism: Glycine max
Source: MapMan bin assignment (PLAZA 5.0)

Genes assigned to this bin (10):
- ELF4A (protein EARLY FLOWERING 4a)
- ELF4B (protein EARLY FLOWERING 4b)
- LOC100305734 (uncharacterized LOC100305734)
- LOC100305802 (uncharacterized LOC100305802)
- LOC100306717 (uncharacterized LOC100306717)
- LOC100499633 (ELF4-like protein)
- LOC100500360 (uncharacterized LOC100500360)
- LOC100793086 (protein ELF4-LIKE 1)
- LOC100817992 (protein ELF4-LIKE 3)
- LOC102662909 (protein EARLY FLOWERING 4)

Identifier: 27.1.6.3.3
Parent bin: Multi-process regulation > circadian clock system > evening element regulation > Evening Complex (EC)
